A KEGG organism pathway
Organism: Takifugu rubripes (torafugu) (Eukaryotes > Animals > Fishes > other Teleostei)
Projected from a reference pathway through KEGG orthologs, so not all of it need apply to this organism.

Reactions
* 2-Aminoethylphosphonate => CMP-2-aminoethylphosphonate. CTP + 2-Aminoethylphosphonate <=> Diphosphate + CMP-2-aminoethylphosphonate (R04247, EC 2.7.7.14). Catalysed by ethanolamine-phosphate cytidylyltransferase: 101064308, pcyt2 (101073082).
* CMP-2-aminoethylphosphonate => Diacylglyceryl-2-aminoethylphosphonate. CMP-2-aminoethylphosphonate + 1,2-Diacyl-sn-glycerol <=> CMP + Diacylglyceryl-2-aminoethylphosphonate (R04920, EC 2.7.8.1). Catalysed by ethanolaminephosphotransferase: selenoi (101080212); choline/ethanolamine phosphotransferase: cept1b (101078788).
* N-Trimethyl-2-aminoethylphosphonate => CMP-N-trimethyl-2-aminoethylphosphonate. CTP + N-Trimethyl-2-aminoethylphosphonate <=> Diphosphate + CMP-N-trimethyl-2-aminoethylphosphonate (R02590, EC 2.7.7.15). Catalysed by choline-phosphate cytidylyltransferase: 101062999, pcyt1ba (101065897), pcyt1aa (101068648).
* CMP-N-trimethyl-2-aminoethylphosphonate => Diacylglyceryl-N-trimethyl-2-aminoethylphosphonate. CMP-N-trimethyl-2-aminoethylphosphonate + 1,2-Diacyl-sn-glycerol <=> CMP + Diacylglyceryl-N-trimethyl-2-aminoethylphosphonate (R04922, EC 2.7.8.2). Catalysed by diacylglycerol cholinephosphotransferase: chpt1 (101073697); choline/ethanolamine phosphotransferase: cept1b.

The pathway described above: Phosphonate and phosphinate metabolism - Takifugu rubripes (torafugu)
KEGG pathway tru00440
Class: Metabolism > Metabolism of other amino acids
